Organism: Metarhizium robertsii ARSEF 23. Proteins placed by automatic annotation (unreviewed entries).

Sub-pathway: D-glucuronate from myo-inositol
Step 1 of 1: inositol oxygenase (EC 1.13.99.1). Genes: MAA_00294 (E9EMB2)
  myo-inositol + O2 = D-glucuronate + H2O + H(+) [RHEA:23696]

Pathway: myo-inositol degradation into D-glucuronate (polyol metabolism) in Metarhizium robertsii ARSEF 23.
